IMP biosynthesis via de novo pathway in Gymnopilus dilepis

Class: Purine metabolism. Proteins placed by automatic annotation (unreviewed entries).

Sub-pathway: 5-amino-1-(5-phospho-D-ribosyl)imidazole from N(2)-formyl-N(1)-(5-phospho-D-ribosyl)glycinamide
Step 1 of 2: phosphoribosylformylglycinamidine synthase (EC 6.3.5.3). Genes: CVT26_011690 (A0A409W8Z7)
  N(2)-formyl-N(1)-(5-phospho-beta-D-ribosyl)glycinamide + L-glutamine + ATP + H2O = 2-formamido-N(1)-(5-O-phospho-beta-D-ribosyl)acetamidine + L-glutamate + ADP + phosphate + H(+) [RHEA:17129]
Step 2 of 2: phosphoribosylformylglycinamidine cyclo-ligase (EC 6.3.3.1); phosphoribosylamine--glycine ligase (EC 6.3.4.13). Genes: CVT26_002055 (A0A409VBX1)
  2-formamido-N(1)-(5-O-phospho-beta-D-ribosyl)acetamidine + ATP = 5-amino-1-(5-phospho-beta-D-ribosyl)imidazole + ADP + phosphate + H(+) [RHEA:23032]
  5-phospho-beta-D-ribosylamine + glycine + ATP = N(1)-(5-phospho-beta-D-ribosyl)glycinamide + ADP + phosphate + H(+) [RHEA:17453]

Sub-pathway: 5-amino-1-(5-phospho-D-ribosyl)imidazole-4-carboxylate from 5-amino-1-(5-phospho-D-ribosyl)imidazole (carboxylase route)
Step 1 of 1: phosphoribosylaminoimidazole carboxylase (EC 4.1.1.21). Genes: CVT26_006735 (A0A409W0L4)
  5-amino-1-(5-phospho-D-ribosyl)imidazole-4-carboxylate + H(+) = 5-amino-1-(5-phospho-beta-D-ribosyl)imidazole + CO2 [RHEA:10792]

Sub-pathway: 5-amino-1-(5-phospho-D-ribosyl)imidazole-4-carboxamide from 5-amino-1-(5-phospho-D-ribosyl)imidazole-4-carboxylate
Step 2 of 2: adenylosuccinate lyase (EC 4.3.2.2). Genes: CVT26_000482 (A0A409VH22), CVT26_016074 (A0A409YDW3)
  N(6)-(1,2-dicarboxyethyl)-AMP = fumarate + AMP [RHEA:16853]
  (2S)-2-[5-amino-1-(5-phospho-beta-D-ribosyl)imidazole-4-carboxamido]succinate = 5-amino-1-(5-phospho-beta-D-ribosyl)imidazole-4-carboxamide + fumarate [RHEA:23920]

Not placed at a step:
Other members. Genes: CVT26_002348 (A0A409Y3K3), CVT26_013036 (A0A409Y4B9), CVT26_009269 (A0A409YAF0)
